Organism: Lysinibacillus sphaericus DSM 28, genome GCF_002982115.1 (Bacilli); 11 of 11 orthologous groups of one pathway present.

- MurA, UDP-N-acetylglucosamine enolpyruvyl transferase (COG0766; EC 2.5.1.7): LS41612_RS19985 (WP_024362909.1, 437 aa), LS41612_RS20125 (WP_024362883.1, 428 aa)
  phosphoenolpyruvate + UDP-N-acetyl-alpha-D-glucosamine = UDP-N-acetyl-3-O-(1-carboxyvinyl)-alpha-D-glucosamine + phosphate
- MurB, UDP-N-acetylmuramate dehydrogenase (COG0812; 1.3.1.98): LS41612_RS02430 (WP_024361343.1, 304 aa)
  UDP-N-acetyl-alpha-D-muramate + NADP(+) = UDP-N-acetyl-3-O-(1-carboxyvinyl)-alpha-D-glucosamine + NADPH + H(+)
- MurC, UDP-N-acetylmuramate-alanine ligase (COG0773; EC 6.3.2.8): LS41612_RS06195 (WP_024363755.1, 437 aa)
  UDP-N-acetyl-alpha-D-muramate + L-alanine + ATP = UDP-N-acetyl-alpha-D-muramoyl-L-alanine + ADP + phosphate + H(+)
- MurD, UDP-N-acetylmuramoylalanine-D-glutamate ligase (COG0771; EC 6.3.2.9): LS41612_RS18390 (WP_024362142.1, 449 aa)
  UDP-N-acetyl-alpha-D-muramoyl-L-alanine + D-glutamate + ATP = UDP-N-acetyl-alpha-D-muramoyl-L-alanyl-D-glutamate + ADP + phosphate + H(+)
- MurE, UDP-N-acetylmuramyl tripeptide synthase (COG0769; EC 6.3.2.13): LS41612_RS18520 (WP_024362167.1, 490 aa), LS41612_RS19065 (WP_024362274.1, 488 aa)
  UDP-N-acetyl-alpha-D-muramoyl-L-alanyl-D-glutamate + meso-2,6-diaminopimelate + ATP = UDP-N-acetyl-alpha-D-muramoyl-L-alanyl-gamma-D-glutamyl-meso-2,6-diaminopimelate + ADP + phosphate + H(+)
- MurF, UDP-N-acetylmuramyl pentapeptide synthase (COG0770; EC 6.3.2.10): LS41612_RS02555 (WP_024361318.1, 455 aa), LS41612_RS13715 (WP_024363593.1, 461 aa), LS41612_RS13720 (WP_024363592.1, 469 aa), LS41612_RS13730 (WP_024363590.1, 744 aa)
  UDP-N-acetyl-alpha-D-muramoyl-L-alanyl-gamma-D-glutamyl-L-lysine + D-alanyl-D-alanine + ATP = UDP-N-acetyl-alpha-D-muramoyl-L-alanyl-gamma-D-glutamyl-L-lysyl-D-alanyl-D-alanine + ADP + phosphate + H(+)
- Rfe, UDP-N-acetylmuramyl pentapeptide phosphotransferase/UDP-N-acetylglucosamine-1-phosphate transferase (COG0472; EC 2.7.8.13): LS41612_RS18395 (WP_024362143.1, 323 aa), LS41612_RS19670 (WP_024362460.1, 347 aa)
  UDP-N-acetyl-alpha-D-muramoyl-L-alanyl-gamma-D-glutamyl-L-lysyl-D-alanyl-D-alanine + di-trans,octa-cis-undecaprenyl phosphate = Mur2Ac(oyl-L-Ala-gamma-D-Glu-L-Lys-D-Ala-D-Ala)-di-trans,octa-cis-undecaprenyl diphosphate + UMP
- MurG, UDP-N-acetylglucosamine:LPS N-acetylglucosamine transferase (COG0707; EC 2.4.1.227): LS41612_RS11730 (WP_024361630.1, 358 aa)
  Mur2Ac(oyl-L-Ala-gamma-D-Glu-L-Lys-D-Ala-D-Ala)-di-trans,octa-cis-undecaprenyl diphosphate + UDP-N-acetyl-alpha-D-glucosamine = beta-D-GlcNAc-(1->4)-Mur2Ac(oyl-L-Ala-gamma-D-Glu-L-Lys-D-Ala-D-Ala)-di-trans,octa-cis-undecaprenyl diphosphate + UDP + H(+)
- MurI, Glutamate racemase (COG0796; EC 5.1.1.3): LS41612_RS06815 (WP_024363268.1, 265 aa)
  L-glutamate = D-glutamate
- DdlA, D-alanine-D-alanine ligase (COG1181; EC 6.3.2.4): LS41612_RS02550 (WP_024361319.1, 359 aa), LS41612_RS12465 (WP_024361771.1, 752 aa), LS41612_RS15160 (WP_024363310.1, 303 aa)
  2 D-alanine + ATP = D-alanyl-D-alanine + ADP + phosphate + H(+)
- Alr, Alanine racemase (COG0787; EC 5.1.1.1): LS41612_RS02600 (WP_024361309.1, 373 aa)
  L-alanine = D-alanine

Pathway or system: Mureine biosynthesis.
